Pathway: Aminobenzoate degradation - Thermosulfurimonas marina
KEGG pathway tmai00627
Organism: Thermosulfurimonas marina (Prokaryotes > Bacteria > Thermodesulfobacteriota > Thermosulfurimonas)
Genes are placed on KEGG's reference pathway by orthology. The organism may not use every step.
Class: Metabolism > Xenobiotics biodegradation and metabolism

Reactions:
Benzoyl phosphate => Benzoate. Benzoyl phosphate + H2O <=> Benzoate + Orthophosphate (R01421, EC 3.6.1.7). Catalysed by acylphosphatase: FVE67_01705.
Phenol => 4-Hydroxybenzoate. 4-Hydroxybenzoate <=> Phenol + CO2 (R01238, EC 4.1.1.61). Catalysed by flavin prenyltransferase: FVE67_03845.
